Selenocysteinyl-tRNA(Sec) biosynthesis in Staphylococcus argensis

Class: Aminoacyl-tRNA biosynthesis. Proteins placed by automatic annotation (unreviewed entries).

Sub-pathway: L-seryl-tRNA(Sec) from L-serine and tRNA(Sec)
Step 1 of 1: serine--tRNA ligase (EC 6.1.1.11). Genes: serS (CD039_10810, A0A2K4FB84)
  tRNA(Ser) + L-serine + ATP = L-seryl-tRNA(Ser) + AMP + diphosphate + H(+) [RHEA:12292]
  tRNA(Sec) + L-serine + ATP = L-seryl-tRNA(Sec) + AMP + diphosphate + H(+) [RHEA:42580]
